One subsystem of EMBL GEMs Maribacter forsetii DSM 18668, a genome-scale metabolic model of Maribacter forsetii DSM 18668: 3 reactions and 3 genes.
The model file names no subsystems; reactions are grouped by the subsystem or pathway that their identifiers have in BiGG, VMH, KEGG or MetaCyc, so a group may be only a fragment of its pathway.

1. Glycerate kinase, EC 2.7.1.31
   ATP + (R)-Glycerate -> 3-Phospho-D-glycerate + ADP + H+  (cytosol)
   Genes: WP_036151364.1 or WP_036157051.1

2. Glycolate dehydrogenase (NAD), EC 1.1.1.79
   Glyoxylate + H+ + NADH -> Glycolate + NAD+  (cytosol)
   Genes: WP_036154302.1

3. Glycolate dehydrogenase (NADP), EC 1.1.1.79
   Glyoxylate + H+ + NADPH -> Glycolate + NADP+  (cytosol)
   Genes: WP_036154302.1

Genes: WP_036151364.1, WP_036157051.1, WP_036154302.1

Subsystem: Glyoxylate Metabolism